Archaeosine-tRNA biosynthesis in Candidatus Aramenus sulfurataquae

Class: tRNA modification. Proteins placed by automatic annotation (unreviewed entries).

Member: tRNA-guanine(15) transglycosylase (EC 2.4.2.48). Genes: tgtA (ASUL_04691, W7KVI0)
  guanosine(15) in tRNA + 7-cyano-7-carbaguanine = 7-cyano-7-carbaguanosine(15) in tRNA + guanine [RHEA:43164]
